One subsystem of AGORA2 Corynebacterium argentoratense DSM 44202, a genome-scale metabolic model of Corynebacterium argentoratense DSM 44202, version 2.01: 12 reactions and 13 genes.

1. adenylsuccinate lyase, EC 4.3.2.2
   N6-(1,2-Dicarboxyethyl)-AMP <=> AMP + Fumarate  (cytosol)
   Genes: purB

2. adenylosuccinate lyase, EC 4.3.2.2
   (S)-2-[5-Amino-1-(5-phospho-D-ribosyl)imidazole-4-carboxamido]succinate <=> 5-Amino-1-(5-Phospho-D-ribosyl)imidazole-4-carboxamide + Fumarate  (cytosol)
   Genes: purB

3. Phosphoribosylaminoimidazolecarboxamide Formyltransferase, EC 2.1.2.3
   10-Formyltetrahydrofolate + 5-Amino-1-(5-Phospho-D-ribosyl)imidazole-4-carboxamide <=> 5-Formamido-1-(5-phospho-D-ribosyl)imidazole-4-carboxamide + 5,6,7,8-Tetrahydrofolate  (cytosol)
   Genes: purH and purH

4. IMP Cyclohydrolase, EC 2.1.2.3, 3.5.4.10
   H2O + IMP <=> 5-Formamido-1-(5-phospho-D-ribosyl)imidazole-4-carboxamide  (cytosol)
   Genes: purH and purH

5. Glutamine Phosphoribosyldiphosphate Amidotransferase, EC 2.4.2.14
   L-glutamine + H2O + 5-Phospho-alpha-D-ribose 1-diphosphate => L-glutamate + Diphosphate + 5-Phospho-beta-D-ribosylamine  (cytosol)
   Genes: purF

6. phosphoribosylglycinamide synthetase, EC 6.3.4.13
   ATP + Glycine + 5-Phospho-beta-D-ribosylamine => ADP + N1-(5-Phospho-D-ribosyl)glycinamide + H+ + phosphate  (cytosol)
   Genes: purD

7. phosphoribosylglycinamide formyltransferase, irreversible, EC 2.1.2.2
   10-Formyltetrahydrofolate + N1-(5-Phospho-D-ribosyl)glycinamide => N2-Formyl-N1-(5-phospho-D-ribosyl)glycinamide + H+ + 5,6,7,8-Tetrahydrofolate  (cytosol)
   Genes: purN

8. Phosphoribosylformylglycinamidine Synthase, EC 6.3.5.3
   ATP + N2-Formyl-N1-(5-phospho-D-ribosyl)glycinamide + L-glutamine + H2O => ADP + 2-(Formamido)-N1-(5-phospho-D-ribosyl)acetamidine + L-glutamate + H+ + phosphate  (cytosol)
   Genes: purS and purL and purQ

9. phosphoribosylaminoimidazole synthase, EC 6.3.3.1
   ATP + 2-(Formamido)-N1-(5-phospho-D-ribosyl)acetamidine => ADP + 5-amino-1-(5-phospho-D-ribosyl)imidazole + 2 H+ + phosphate  (cytosol)
   Genes: purM

10. Phosphoribosylaminoimidazole carboxylase, EC 4.1.1.21
   5-amino-1-(5-phospho-D-ribosyl)imidazole + ATP + Bicarbonate => 5-amino-1-(5-phospho-D-ribosyl)imidazole-4-carboxylate + ADP + H+ + phosphate  (cytosol)
   Genes: CARG_RS01675 and purE

11. phosphoribosylaminoimidazolesuccinocarboxamide synthase, EC 6.3.2.6
   5-amino-1-(5-phospho-D-ribosyl)imidazole-4-carboxylate + L-aspartate + ATP => (S)-2-[5-Amino-1-(5-phospho-D-ribosyl)imidazole-4-carboxamido]succinate + ADP + H+ + phosphate  (cytosol)
   Genes: CARG_RS08305

12. GAR transformylase-T, EC 2.1.2.-
   ATP + Formate + N1-(5-Phospho-D-ribosyl)glycinamide => ADP + N2-Formyl-N1-(5-phospho-D-ribosyl)glycinamide + H+ + phosphate  (cytosol)
   Genes: purT

Genes: purB, purH, CARG_RS01675, purE, purN, purT, purF, purD, purM, CARG_RS08305, purS, purL, purQ

Subsystem: Purine synthesis